Protein translocation > mitochondrion > outer mitochondrion membrane SAM insertion system
Lonicera japonica, MapMan bin assignment (PLAZA 5.0)

Identifier: 23.2.2
Parent bin: Protein translocation > mitochondrion
Child terms with annotated genes: Protein translocation > mitochondrion > outer mitochondrion membrane SAM insertion system > component SAM/Tob55 (2); Protein translocation > mitochondrion > outer mitochondrion membrane SAM insertion system > component Metaxin (1)

Protein translocation > mitochondrion > outer mitochondrion membrane SAM insertion system > component SAM/Tob55 (2):
- Lj1C959G18
- Lj8C63G9

Protein translocation > mitochondrion > outer mitochondrion membrane SAM insertion system > component Metaxin (1):
Lj7A127G13
